Organism: Homo sapiens

Predicted complexes listed under this subunit:
- MFAP3L, OPRL1, [this subunit] [hu.MAP3]

Subunit: AIG1